AMP biosynthesis via de novo pathway in Pseudochrobactrum asaccharolyticum

Class: Purine metabolism. Proteins placed by automatic annotation (unreviewed entries).

Sub-pathway: AMP from IMP
Step 1 of 2: adenylosuccinate synthase (EC 6.3.4.4). Genes: purA (DFR47_106164, A0A366DSL6)
  IMP + L-aspartate + GTP = N(6)-(1,2-dicarboxyethyl)-AMP + GDP + phosphate + 2 H(+) [RHEA:15753]
Step 2 of 2: adenylosuccinate lyase (EC 4.3.2.2). Genes: DFR47_104488 (A0A366E007)
  (2S)-2-[5-amino-1-(5-phospho-beta-D-ribosyl)imidazole-4-carboxamido]succinate = 5-amino-1-(5-phospho-beta-D-ribosyl)imidazole-4-carboxamide + fumarate [RHEA:23920]
  N(6)-(1,2-dicarboxyethyl)-AMP = fumarate + AMP [RHEA:16853]
